Pathway: Riboflavin metabolism - Streptomyces tsukubensis
KEGG pathway stsu00740
Organism: Streptomyces tsukubensis (Prokaryotes > Bacteria > Actinomycetota > Streptomyces)
Genes are placed on KEGG's reference pathway by orthology. The organism may not use every step.
Only part of this genome's gene assignments is listed here.
Class: Metabolism > Metabolism of cofactors and vitamins

Reactions:
- 5-Amino-6-(5'-phospho-D-ribitylamino)uracil => 5-Amino-6-(1-D-ribitylamino)uracil. 5-Amino-6-(5'-phospho-D-ribitylamino)uracil + H2O <=> 5-Amino-6-(1-D-ribitylamino)uracil + Orthophosphate (R07280, EC 3.1.3.104). Catalysed by FMN hydrolase / 5-amino-6-(5-phospho-D-ribitylamino)uracil phosphatase: B7R87_14980.
- Riboflavin => FMN. ATP + Riboflavin <=> ADP + FMN (R00549, EC 2.7.1.26). Catalysed by riboflavin kinase / FMN adenylyltransferase: B7R87_25405.
- FMN => FAD. ATP + FMN <=> Diphosphate + FAD (R00161, EC 2.7.7.2). Catalysed by riboflavin kinase / FMN adenylyltransferase: B7R87_25405.
- FMN => Riboflavin. FMN + H2O <=> Riboflavin + Orthophosphate (R00548, EC 3.1.3.102). Catalysed by FMN hydrolase / 5-amino-6-(5-phospho-D-ribitylamino)uracil phosphatase: B7R87_14980.
- Dimethylallyl phosphate + Reduced FMN => Prenylated FMNH2. Dimethylallyl phosphate + Reduced FMN <=> Prenylated FMNH2 + Orthophosphate (R11225, EC 2.5.1.129). Catalysed by flavin prenyltransferase: B7R87_11240, B7R87_19625.

Modules complete in this genome:
- Riboflavin biosynthesis, plants and bacteria, GTP => riboflavin/FMN/FAD (M00125)
